UDP-N-acetyl-alpha-D-glucosamine biosynthesis in Tepidimonas sediminis

Class: Nucleotide-sugar biosynthesis. Proteins placed by automatic annotation (unreviewed entries).

Sub-pathway: UDP-N-acetyl-alpha-D-glucosamine from N-acetyl-alpha-D-glucosamine 1-phosphate
Step 1 of 1: UDP-N-acetylglucosamine diphosphorylase (EC 2.7.7.23); glucosamine-1-phosphate N-acetyltransferase (EC 2.3.1.157). Genes: glmU (Tsedi_00434, A0A554WT12)
  N-acetyl-alpha-D-glucosamine 1-phosphate + UTP + H(+) = UDP-N-acetyl-alpha-D-glucosamine + diphosphate [RHEA:13509]
  alpha-D-glucosamine 1-phosphate + acetyl-CoA = N-acetyl-alpha-D-glucosamine 1-phosphate + CoA + H(+) [RHEA:13725]
